MapMan bin: Protein modification > lipidation > glycophosphatidylinositol (GPI) anchor addition > GPI pre-assembly > phosphoethanolamine transferase-I (PIG-N)
Species: Calamus simplicifolius
Database: MapMan bin assignment (PLAZA 5.0)
Identifier: 18.3.4.1.6
Parent bin: Protein modification > lipidation > glycophosphatidylinositol (GPI) anchor addition > GPI pre-assembly

Genes assigned to this bin (1):
- CALSI_Maker00035443
